Histidine metabolism - Campylobacter sputorum
KEGG pathway cspf00340
Organism: Campylobacter sputorum (Prokaryotes > Bacteria > Campylobacterota > Campylobacter)
Genes are placed on KEGG's reference pathway by orthology. The organism may not use every step.
Class: Metabolism > Amino acid metabolism

Histidine biosynthesis, PRPP => histidine (module M00026, complete in this genome):
(1) 5-Phospho-alpha-D-ribose 1-diphosphate <=> 1-(5-Phospho-D-ribosyl)-ATP. 1-(5-Phospho-D-ribosyl)-ATP + Diphosphate <=> ATP + 5-Phospho-alpha-D-ribose 1-diphosphate (R01071, EC 2.4.2.17). Catalysed by ATP phosphoribosyltransferase: hisG(S) (CSF_0659).
(2) 1-(5-Phospho-D-ribosyl)-ATP => Phosphoribosyl-AMP. 1-(5-Phospho-D-ribosyl)-ATP + H2O <=> Phosphoribosyl-AMP + Diphosphate (R04035, EC 3.6.1.31). Catalysed by phosphoribosyl-AMP cyclohydrolase / phosphoribosyl-ATP pyrophosphohydrolase: hisIE (CSF_0308).
(3) Phosphoribosyl-AMP => 5-(5-Phospho-D-ribosylaminoformimino)-1-(5-phosphoribosyl)-imidazole-4-carboxamide. Phosphoribosyl-AMP + H2O <=> 5-(5-Phospho-D-ribosylaminoformimino)-1-(5-phosphoribosyl)-imidazole-4-carboxamide (R04037, EC 3.5.4.19). Catalysed by phosphoribosyl-AMP cyclohydrolase / phosphoribosyl-ATP pyrophosphohydrolase: hisIE.
(4) 5-(5-Phospho-D-ribosylaminoformimino)-1-(5-phosphoribosyl)-imidazole-4-carboxamide <=> N-(5'-Phospho-D-1'-ribulosylformimino)-5-amino-1-(5''-phospho-D-ribosyl)-4-imidazolecarboxamide (R04640, EC 5.3.1.16). Catalysed by phosphoribosylformimino-5-aminoimidazole carboxamide ribotide isomerase: hisA (CSF_1364).
(5) N-(5'-Phospho-D-1'-ribulosylformimino)-5-amino-1-(5''-phospho-D-ribosyl)-4-imidazolecarboxamide => D-erythro-1-(Imidazol-4-yl)glycerol 3-phosphate. N-(5'-Phospho-D-1'-ribulosylformimino)-5-amino-1-(5''-phospho-D-ribosyl)-4-imidazolecarboxamide + L-Glutamine <=> D-erythro-1-(Imidazol-4-yl)glycerol 3-phosphate + 1-(5'-Phosphoribosyl)-5-amino-4-imidazolecarboxamide + L-Glutamate (R04558, EC 4.3.2.10). Catalysed by imidazole glycerol-phosphate synthase subunit HisF: hisF (CSF_1784); imidazole glycerol-phosphate synthase subunit HisH: hisH (CSF_1365).
(6) D-erythro-1-(Imidazol-4-yl)glycerol 3-phosphate => 3-(Imidazol-4-yl)-2-oxopropyl phosphate. D-erythro-1-(Imidazol-4-yl)glycerol 3-phosphate <=> 3-(Imidazol-4-yl)-2-oxopropyl phosphate + H2O (R03457, EC 4.2.1.19). Catalysed by imidazoleglycerol-phosphate dehydratase: hisB (CSF_1559).
(7) 3-(Imidazol-4-yl)-2-oxopropyl phosphate <=> L-Histidinol phosphate. L-Histidinol phosphate + 2-Oxoglutarate <=> 3-(Imidazol-4-yl)-2-oxopropyl phosphate + L-Glutamate (R03243, EC 2.6.1.9). Catalysed by histidinol-phosphate aminotransferase: hisC (CSF_1467).
(8) L-Histidinol phosphate => L-Histidinol. L-Histidinol phosphate + H2O <=> L-Histidinol + Orthophosphate (R03013, EC 3.1.3.15). Catalysed by histidinol-phosphatase (PHP family): hisJ (CSF_1275).
(9) L-Histidinol => L-Histidinal. L-Histidinol + NAD+ <=> L-Histidinal + NADH + H+ (R03012, EC 1.1.1.23). Catalysed by histidinol dehydrogenase: hisD (CSF_0705).
(10) L-Histidinal => L-Histidine. L-Histidinal + H2O + NAD+ <=> L-Histidine + NADH + H+ (R01163, EC 1.1.1.23). Catalysed by histidinol dehydrogenase: hisD.

Further reactions:
  Imidazole-4-acetaldehyde => Imidazole-4-acetate. Imidazole-4-acetaldehyde + NAD+ + H2O <=> Imidazole-4-acetate + NADH + H+ (R04065, EC 1.2.1.3). Catalysed by aldehyde dehydrogenase (NAD+): aldB (CSF_0503).

Compounds on the reference map, across all species:
L-Glutamate; 2-Oxoglutarate; L-Aspartate; 5-Phospho-alpha-D-ribose 1-diphosphate; L-Histidine; Carnosine; Histamine; N-Formimino-L-glutamate; Urocanate; L-Histidinol; N-Formyl-L-aspartate; N-Formyl-L-glutamate; L-Histidinol phosphate; N(pi)-Methyl-L-histidine; beta-Alanyl-N(pi)-methyl-L-histidine; 3-(Imidazol-4-yl)-2-oxopropyl phosphate; L-Histidinal; 1-(5-Phospho-D-ribosyl)-ATP; Phosphoribosyl-AMP; Imidazole-4-acetate; Imidazol-5-yl-pyruvate; N-Formimino-L-aspartate; 4-Imidazolone-5-propanoate; 1-(5-Phosphoribosyl)imidazole-4-acetate; D-erythro-1-(Imidazol-4-yl)glycerol 3-phosphate; 1-(5'-Phosphoribosyl)-5-amino-4-imidazolecarboxamide; 5-(5-Phospho-D-ribosylaminoformimino)-1-(5-phosphoribosyl)-imidazole-4-carboxamide; N-(5'-Phospho-D-1'-ribulosylformimino)-5-amino-1-(5''-phospho-D-ribosyl)-4-imidazolecarboxamide; N-Methylhistamine; Imidazole-4-acetaldehyde; (1-Ribosylimidazole)-4-acetate; 4-Imidazolone-5-acetate; 4-(beta-Acetylaminoethyl)imidazole; Hydantoin-5-propionate; Imidazole lactate; Ergothioneine; Thiourocanic acid; 4-Oxoglutaramate; Hercynine; Methylimidazole acetaldehyde; Methylimidazoleacetic acid; N-Carbamyl-L-glutamate; Isoglutamine; Formylisoglutamine; Dihydrourocanate; S-(Hercyn-2-yl)-L-cysteine S-oxide; gamma-L-Glutamyl-S-(hercyn-2-yl)-L-cysteine S-oxide

Modules complete in this genome:
  Histidine biosynthesis, PRPP => histidine (M00026)

Related pathways:
  Pentose phosphate pathway; Purine metabolism; Alanine, aspartate and glutamate metabolism
